L-lysine degradation via saccharopine pathway in Tepidamorphus gemmatus

Class: Amino-acid degradation. Proteins placed by automatic annotation (unreviewed entries).

Sub-pathway: glutaryl-CoA from L-lysine
Step 6 of 6: dihydrolipoyllysine-residue succinyltransferase (EC 2.3.1.61). Genes: EDC22_11225 (A0A4R3LZW0)
  N(6)-[(R)-dihydrolipoyl]-L-lysyl-[protein] + succinyl-CoA = N(6)-[(R)-S(8)-succinyldihydrolipoyl]-L-lysyl-[protein] + CoA [RHEA:15213]
